# Carbohydrate metabolism > sucrose metabolism > biosynthesis > sucrose-phosphate synthase

Organism: Spirodela polyrhiza
Source: MapMan bin assignment (MapMan store resource 545)

Genes assigned to this bin (4):
- spipo10g0053200
- spipo9g0051300
- spipo7g0045000
- spipo13g0027900

Identifier: 3.1.2.7
Parent bin: Carbohydrate metabolism > sucrose metabolism > biosynthesis
